A KEGG organism pathway
Organism: Candidatus Kinetoplastidibacterium crithidiae TCC036E (Prokaryotes > Bacteria > Betaproteobacteria > Kinetoplastidibacterium)
Genes are placed on KEGG's reference pathway by orthology. The organism may not use every step.

Reactions
  L-Selenomethionine => Selenomethionyl-tRNA(Met). ATP + L-Selenomethionine + tRNA(Met) <=> AMP + Diphosphate + Selenomethionyl-tRNA(Met) (R04773, EC 6.1.1.10). Catalysed by methionyl-tRNA synthetase: CDEE_0305.
  Selenite => Hydrogen selenide. Hydrogen selenide + 3 NADP+ + 3 H2O <=> Selenite + 3 NADPH + 5 H+ (R03596, EC 1.8.1.9). Catalysed by thioredoxin reductase (NADPH): CDEE_0827.
  Methylselenic acid => Methaneselenol. 2 NADPH + 2 H+ + Methylselenic acid <=> 2 NADP+ + 2 H2O + Methaneselenol (R09372, EC 1.8.1.9). Catalysed by thioredoxin reductase (NADPH): CDEE_0827.

This pathway is Selenocompound metabolism - Candidatus Kinetoplastidibacterium crithidiae TCC036E.
KEGG pathway kct00450
Class: Metabolism > Metabolism of other amino acids
